chlorogenic acid biosynthesis II

Organism: Zea mays CML103
Source: MaizeGDB_E2P2_CML103 E2P2 pathway table (computationally predicted pathway/genome database)

Reactions in order:
1. L-quinate + (E)-4-coumaroyl-CoA => trans-5-O-(4-coumaroyl)-D-quinate + coenzyme A (EC 2.3.1.133; RXN-2601)
   enzyme: shikimate O-hydroxycinnamoyltransferase, encoded by Zm00021ab038930, Zm00021ab078650, Zm00021ab098390, Zm00021ab124890, Zm00021ab124920, Zm00021ab125860, Zm00021ab125870, Zm00021ab188740, Zm00021ab250270, Zm00021ab272570, Zm00021ab380720, Zm00021ab380730
2. H+ + trans-5-O-(4-coumaroyl)-D-quinate + dioxygen + NADPH => chlorogenate + H2O + NADP+ (EC 1.14.13.36; 1.14.13.36-RXN)
   no enzyme is linked to this step in the database
3. shikimate + (E)-4-coumaroyl-CoA => 4-coumaroylshikimate + coenzyme A (EC 2.3.1.133; 2.3.1.133-RXN)
   enzyme: shikimate O-hydroxycinnamoyltransferase, encoded by Zm00021ab038930, Zm00021ab078650, Zm00021ab098390, Zm00021ab124890, Zm00021ab124920, Zm00021ab125860, Zm00021ab125870, Zm00021ab188740, Zm00021ab250270, Zm00021ab272570, Zm00021ab380720, Zm00021ab380730
4. 4-coumaroylshikimate + NADPH + dioxygen + H+ => 5-O-caffeoylshikimate + NADP+ + H2O (EC 1.14.13.36; RXN-2581)
   no enzyme is linked to this step in the database

Genes (12): Zm00021ab038930, Zm00021ab078650, Zm00021ab098390, Zm00021ab124890, Zm00021ab124920, Zm00021ab125860, Zm00021ab125870, Zm00021ab188740, Zm00021ab250270, Zm00021ab272570, Zm00021ab380720, Zm00021ab380730

Identifier: PWY-6040
Pathway class: Cinnamate Biosynthesis
Evidence in the reference record: computational

Summary (from the reference record of this pathway):
Chlorogenic acid 5-O-caffeoyl-D-quinic acid of the most widespread hydroxycinnamic acid derivatives in the plant kingdom. Their physiological roles include defense, disease resistance and role in growth regulation [PMID 2821918]. The reaction is strictly dependent on molecular oxygen and on NADPH as reducing cofactor. only one enzyme species which is responsible for the hydroxylation of the 5-O-(4-coumaric) esters of both D-quinate and shikimate. The activity of this enzyme is greatly increased by in vivo irradiation of the cells with blue/uv light. Biosynthesis of the predominant caffeic acid conjugates in carrot Daucus carota cells occurs via the corresponding 4-coumaric acid esters. Thus, in this system, 5-O-(4-coumaroyl)-D-quinate can be seen as the final intermediate in the chlorogenic acid pathway.
